Intracellular auxin transport

Organism: Manihot esculenta
Source: Plant Reactome R-MES-8868949; GO: obsolete auxin homeostasis (GO:0010252)

Inferred computationally, by protein orthology, from the curated rice pathway; names of forms and residue numbers follow that pathway's proteins.

Parent pathway: Auxin transport

Steps (the source gives no order):

Step 1: PIN LIKES mediated auxin transport from endoplasmic reticulum to cytosol
Reaction: IAA [endoplasmic reticulum lumen] => IAA [cytosol]
Enzyme or catalyst: PILS homolog auxin transporter [endoplasmic reticulum membrane], auxin transmembrane transporter activity
Where:
  IAA = indole-3-acetic acid
  PILS homolog auxin transporter = any of Homologues of PILS1, Homologues of PILS2, LOC110623749, Homologues of PILS7a
  Homologues of PILS1 = any of LOC110606692, LOC110623654, LOC110605807
  Homologues of PILS2 = any of LOC110617150, LOC110600125, LOC110619793
  Homologues of PILS7a = any of LOC110609865, LOC110609209

Step 2: IAA transport from vacuolar lumen to cytoplasm: WAT1 mediated
Reaction: IAA [plant-type vacuole lumen] => IAA [cytosol]
Enzyme or catalyst: Homologues of WAT1 homolog [plant-type vacuole membrane], auxin transmembrane transporter activity
Where:
  Homologues of WAT1 homolog = any of LOC110606537, LOC110616319

Participating genes (11): LOC110600125, LOC110605807, LOC110606537, LOC110606692, LOC110609209, LOC110609865, LOC110616319, LOC110617150, LOC110619793, LOC110623654, LOC110623749